Organism: Lentilactobacillus buchneri ATCC 4005, genome GCF_018314255.1 (Bacilli); 4 of 7 orthologous groups of one pathway present.

- SsuD, Pyrimidine monooxygenase RutA (COG2141; EC 1.14.99.46): KE627_RS06990 (WP_041805990.1, 348 aa)
- PncA, Ureidoacrylate amidohydrolase (COG1335; EC 3.5.1.110): KE627_RS00710 (WP_013728080.1, 185 aa), KE627_RS05125 (WP_013727039.1, 205 aa)
- NfnB, Malonic semialdehyde reductase (COG0778; EC 1.1.1.298): KE627_RS04960 (WP_013727070.1, 249 aa), KE627_RS10180 (WP_013727640.1, 152 aa)
- UraA, Xanthine/uracil permease (COG2233): KE627_RS03610 (WP_013728667.1, 452 aa), KE627_RS08165 (WP_013727288.1, 434 aa), KE627_RS08930 (WP_056938826.1, 464 aa)
Not found in this genome: RidA (COG0251), YdfG (COG4221), RutF (COG1853)

Pathway or system: Pyrimidine degradation.
